One subsystem of cokagem C.okamuranus carotenoid curated, a genome-scale metabolic model of Cladosiphon okamuranus: 4 reactions and 9 genes.

reaction | equation | compartment | EC | gene rule | PMID
leucine transaminase | L-leucine + 2-oxoglutarate <=> L-glutamate + 4-methyl-2-oxopentanoate | cytosol | - | (g16912.t1) or (g12729.t1) or (g6863.t1) or (g6892.t1) | -
hydroxymethylglutaryl-CoA lyase | (S)-3-hydroxy-3-methylglutaryl-CoA => acetyl-CoA + acetoacetate | cytosol | - | g7646.t1 | -
isovaleryl-CoA dehydrogenase | isovaleryl-CoA + H+ + an oxidized electron-transfer flavoprotein => 3-methylcrotonyl-CoA + a reduced electron-transfer flavoprotein | cytosol | - | g3330.t1 | -
3-methylcrotonyl-CoA carboxylase | 3-methylcrotonyl-CoA + hydrogencarbonate + ATP => 3-methylglutaconyl-CoA + ADP + phosphate + H+ | cytosol | - | (g8467.t1 and g16224.t1) or (g9271.t1) | -

Genes: g16912.t1, g12729.t1, g6863.t1, g6892.t1, g7646.t1, g8467.t1, g16224.t1, g9271.t1, g3330.t1

Subsystem: L-leucine degradation I